A KEGG organism pathway
Organism: Neisseria macacae (Prokaryotes > Bacteria > Betaproteobacteria > Neisseria)
Derived from the reference map by orthology, which does not show that the pathway is active here.
Only part of this genome's gene assignments is listed here.

## Reactions
- Hexadecanoic acid <=> Palmitoyl-CoA. ATP + Hexadecanoic acid + CoA <=> AMP + Palmitoyl-CoA + Diphosphate (R01280, EC 6.2.1.3). Catalysed by long-chain-fatty-acid---CoA ligase: MON40_03925, MON40_04935.
- Primary alcohol <=> Aldehyde. Primary alcohol + NAD+ <=> Aldehyde + NADH + H+ (R00623, EC 1.1.1.1). Catalysed by acetaldehyde dehydrogenase / alcohol dehydrogenase: adhE (MON40_00735); alcohol dehydrogenase, propanol-preferring: adhP (MON40_02795).
- Aldehyde <=> Fatty acid. Aldehyde + NAD+ + H2O <=> Fatty acid + NADH + H+ (R00631, EC 1.2.1.3). Catalysed by aldehyde dehydrogenase (NAD+): MON40_02800.

This pathway is Fatty acid degradation - Neisseria macacae.
KEGG pathway nmb00071
Class: Metabolism > Lipid metabolism

## Modules complete in this genome
- beta-Oxidation, acyl-CoA synthesis (M00086)
